DUMP biosynthesis in Flavobacterium rivulicola

Class: Pyrimidine metabolism. Proteins placed by automatic annotation (unreviewed entries).

Sub-pathway: dUMP from dCTP (dUTP route)
Step 2 of 2: dUTP diphosphatase (EC 3.6.1.23). Genes: dut (HKT18_02175, A0A7Y3VXW4)
  dUTP + H2O = dUMP + diphosphate + H(+) [RHEA:10248]
